One subsystem of AGORA2 Lactobacillus pontis DSM 8475, a genome-scale metabolic model of Lactobacillus pontis DSM 8475, version 2.01: 5 reactions and 6 genes.
Reactions are grouped by the subsystem they have in other AGORA2 strains.

- L-alanine <-> D-alanine in the cytoplasm. Alanine Racemase (EC 5.1.1.1), encoded by FD34_RS02280. Rhea 20252; KEGG R00401; MetaNetX MNXR95693.
- 2 D-alanine + ATP -> ADP + D-Alanyl-D-alanine + H+ + phosphate in the cytoplasm. D-alanine--D-alanine ligase (EC 6.3.2.4), no gene assigned. MetaNetX MNXR614.
- N(omega)-(L-Arginino)succinate <-> L-arginine + Fumarate in the cytoplasm. Argininosuccinate Lyase (EC 4.3.2.1), encoded by FD34_RS07615. Rhea 24023; KEGG R01086; MetaNetX MNXR95948.
- L-aspartate + ATP + Ammonium -> AMP + L-asparagine + H+ + Diphosphate in the cytoplasm. asparagine synthetase (EC 6.3.1.1), encoded by FD34_RS00210. MetaNetX MNXR81756.
- 2-Oxoglutarate + L-aspartate <-> L-glutamate + Oxaloacetate in the cytoplasm. Aspartate Transaminase (EC 2.6.1.1), encoded by FD34_RS08185 or FD34_RS06300 or FD34_RS03605. Rhea 21827; KEGG R00355; MetaNetX MNXR96079.

Genes: FD34_RS02280, FD34_RS07615, FD34_RS00210, FD34_RS08185, FD34_RS06300, FD34_RS03605

Subsystem: Alanine and aspartate metabolism